MapMan bin: Amino acid metabolism > degradation > branched-chain amino acid > 3-hydroxyisobutyryl-CoA hydrolase (CHY)
Species: Gossypium hirsutum
Database: MapMan bin assignment (PLAZA 5.0)
Identifier: 4.2.7.4
Parent bin: Amino acid metabolism > degradation > branched-chain amino acid

Genes assigned to this bin (7):
Gohir.A05G059500, Gohir.A07G032800, Gohir.A08G089500, Gohir.A11G077600, Gohir.D05G061700, Gohir.D07G036100, Gohir.D08G100700
